A KEGG organism pathway
Organism: Bombyx mori (domestic silkworm) (Eukaryotes > Animals > Insects > Lepidoptera)
The steps and any description are KEGG's general ones. This genome's genes are matched to them by orthology.

Interactions and regulation (reference wiring, genes placed by orthology)
* Key: -> activation, -| inhibition, => induced expression, =| repressed expression, --- binding, -+- dissociation, ..> indirect effect, -/- lost interaction, ... state change.
* babo -> Smox
* ADP -> Lkb1
* Lkb1 -> AMPKalpha group (AMPKalpha, alc, Snf4agamma, 101744333 [PRKAG]); foxo (phosphorylation)
* AMPKalpha group -> foxo (phosphorylation)
* AMP -> Lkb1
* Med -> Smox
* bsk -> foxo (phosphorylation)
* nmo -| foxo (phosphorylation)
* Bbx-a4 group (Bbx-a4, Bbx-b6, Bbx-b1, Bbx-b7, Bbx-a3, Bbx-e1, Bbx-a7, BmILP, Bbx-f1, Bbx-g1, Bbx-b4, 101741759 [INS], 110386649 [INS], 101736783 [INS]) -> InR
* InR -> chico
* chico -> Pi3K92E/Pi3K21B
* Pi3K92E/Pi3K21B -> Phosphatidylinositol-3,4,5-trisphosphate
* Phosphatidylinositol-3,4,5-trisphosphate -> Pdk1
* Pdk1 -> IKKbeta; Akt (phosphorylation)
* Akt -> IKKbeta (phosphorylation)
* Akt -| foxo (phosphorylation)
* IKKbeta -| foxo (phosphorylation)
* IKKbeta -| Pten
* Pten -| Phosphatidylinositol-3,4,5-trisphosphate (dephosphorylation)
* homer -> Pi3K92E/Pi3K21B (indirect effect)
* dco -> foxo (phosphorylation)
* P38mapk -> foxo (phosphorylation)
* Cdk2 -| foxo (phosphorylation)
* Art1 -> foxo (methylation)
* Usp7/101739081 [USP7] -| foxo
* foxo => CycB/CycB3; cycD; CycG; polo/SAK; Gadd45; BNIP3; Atg12; Atg8; Cat group (Cat, 101743673 [katE], 101746170 [katE], 101737928 [katE], 101746029 [katE], 101741329 [katE]); Sod2; tefu; 733130 [pckA]; G6P; 101746293 [FBXO25_32]
* Egfr -> drk
* drk -> Sos
* Sos -> Ras85D
* Ras85D -> raf
* raf -> Dsor1 (phosphorylation)
* Dsor1 -> rl (phosphorylation)
* rl -| foxo (phosphorylation)

Genes
* babo (101742113): TGF-beta receptor type-1 isoform X3 [K04674; EC 2.7.11.30]
* Med (101745398): mothers against decapentaplegic homolog 4 isoform X2 [K04501]
* Smox (101738552): mothers against decapentaplegic homolog 3 [K23605]
* Lkb1 (100145906): serine/threonine kinase LKB1 [K07298; EC 2.7.11.1]
* AMPKalpha (100101222): AMP-activated protein kinase [K07198; EC 2.7.11.31]
* alc (100126177): AMP-activated protein kinase beta subunit [K07199]
* 101744333: 5'-AMP-activated protein kinase subunit gamma [K07200]
* Snf4agamma (100145904): SNF4/AMP-activated protein kinase gamma subunit [K07200]
* nmo (101737550): serine/threonine-protein kinase NLK isoform X1 [K04468; EC 2.7.11.24]
* 101741790: S-phase kinase-associated protein 2 [K03875]
* 101745393: E3 ubiquitin-protein ligase Mdm2-like [K06643; EC 2.3.2.27]
* nej (101744944): histone lysine acetyltransferase CREBBP isoform X1 [K04498; EC 2.3.1.48]
* 101739081: ubiquitin carboxyl-terminal hydrolase 7 isoform X1 [K11838; EC 3.4.19.12]
* Usp7 (101739310): ubiquitin carboxyl-terminal hydrolase 7 isoform X2 [K11838; EC 3.4.19.12]
* bsk (100126162): c-Jun NH2-terminal kinase [K04440; EC 2.7.11.24]
* Bbx-a10 (100169707): bombyxin A-10 precursor [K05459]
* Bbx-b10 (100169715): bombyxin B-10 precursor [K05459]
* Igflp (100270769): IGF-like peptide precursor [K05459]
* Bbx-b5 (100169724): bombyxin B-5 precursor [K05459]
* Bbx-c2 (100147697): bombyxin C-2 precursor [K05459]
* Bbx-b8 (100169718): bombyxin B-8 precursor [K05459]
* Bbx-b3 (100169722): bombyxin B-12 precursor [K05459]
* Bbx-b11 (100169656): bombyxin B-11 precursor [K05459]
* 101741759: bombyxin A-3 homolog isoform X1 [K04526]
* Bbx-a4 (100169657): bombyxin A-4 precursor [K04526]
* Bbx-b6 (100169723): bombyxin B-6 precursor [K04526]
* Bbx-b1 (100169719): bombyxin B-1 precursor [K04526]
* Bbx-b7 (100169716): bombyxin B-7 precursor [K04526]
* Bbx-a3 (100169712): bombyxin A-3 precursor [K04526]
* Bbx-e1 (100146109): bombyxin E-1 precursor [K04526]
* Bbx-a7 (100169708): bombyxin A-7 precursor [K04526]
* BmILP (100653512): insulin-like peptide precursor [K04526]
* Bbx-f1 (100146110): bombyxin F-1 precursor [K04526]
* Bbx-g1 (100169726): bombyxin G-1 precursor [K04526]
* 110386649: bombyxin B-3-like [K04526]
* Bbx-b4 (100169720): bombyxin B-4 precursor [K04526]
* 101736783: bombyxin A-1 [K04526]
* InR (692560): insulin receptor precursor [K04527; EC 2.7.10.1]
* chico (101745072): uncharacterized protein LOC101745072 isoform X1 [K16172]
* Pi3K92E (101741278): phosphatidylinositol 4,5-bisphosphate 3-kinase catalytic subunit delta isoform [K00922; EC 2.7.1.153]
* Pi3K21B (100158253): phosphatidylinositol 3-kinase 60 [K02649]
* Pdk1 (101746352): 3-phosphoinositide-dependent protein kinase 1 isoform X1 [K06276; EC 2.7.11.1]
* IKKbeta (101747125): inhibitor of nuclear factor kappa-B kinase subunit beta [K07209; EC 2.7.11.10]
* Pten (101745952): phosphatidylinositol 3,4,5-trisphosphate 3-phosphatase and dual-specificity protein phosphatase PTEN isoform X2 [K01110; EC 3.1.3.16, 3.1.3.48, 3.1.3.67]
* Akt (100141438): RAC serine/threonine-protein kinase [K04456; EC 2.7.11.1]
* foxo (100529235): fkhr [K09408]
* homer (101740566): homer protein homolog 2 isoform X2 [K15010]
* dco (692728): double-time protein [K08960; EC 2.7.11.1]
* Egfr (101741679): epidermal growth factor receptor isoform X2 [K04361; EC 2.7.10.1]
* drk (100862763): DRK protein [K04364]
* Sos (101736570): protein son of sevenless isoform X1 [K03099]
* Ras85D (692520): ras-like protein 1 [K07827]
* raf (100529216): raf kinase, effector of Ras [K04365; EC 2.7.11.1]
* Dsor1 (692467): MAP kinse-ERK kinase [K04368; EC 2.7.12.2]
* rl (692466): extracellular regulated MAP kinase [K04371; EC 2.7.11.24]
* P38mapk (692545): p38 map kinase [K04441; EC 2.7.11.24]
* Cdk2 (101738936): cyclin-dependent kinase 2 [K02206; EC 2.7.11.22]
* Art1 (101741423): protein arginine N-methyltransferase 1 [K11434; EC 2.1.1.319]
* Foxg1 (100384886): forkfead transcription factor G1 [K09385]
* 101740791: fork head domain transcription factor slp2 [K09385]
* CycB (692763): cyclin B homolog [K21770]
* CycB3 (100126204): cyclin 3 [K21771]
* cycD (100862781): cyclin D [K10151]
* CycG (101739346): cyclin G [K10146]
* polo (101740671): serine/threonine-protein kinase polo [K06631; EC 2.7.11.21]
* SAK (101737015): serine/threonine-protein kinase PLK4 [K08863; EC 2.7.11.21]
* Gadd45 (101742570): growth arrest and DNA damage-inducible protein GADD45 alpha [K04402]
* BNIP3 (101741938): BCL2/adenovirus E1B 19 kDa protein-interacting protein 3 isoform X3 [K15464]
* Atg12 (100216353): autophagy related protein Atg12-like protein [K08336]
* Atg8 (692938): autophagy related protein Atg8 [K08341]
* 101743673: catalase [K03781; EC 1.11.1.6]
* Cat (692456): catalase [K03781; EC 1.11.1.6]
* 101746170: catalase [K03781; EC 1.11.1.6]
* 101737928: catalase [K03781; EC 1.11.1.6]
* 101746029: catalase [K03781; EC 1.11.1.6]
* 101741329: catalase [K03781; EC 1.11.1.6]
* Sod2 (692736): Mn superoxide dismutase [K04564; EC 1.15.1.1]
* tefu (101746600): serine-protein kinase ATM isoform X1 [K04728; EC 2.7.11.1]
* 733130: mitochondrial phosphoenolpyruvate carboxykinase isoform 1 [K01596; EC 4.1.1.32]
* G6P (101742080): glucose-6-phosphatase isoform X1 [K01084; EC 3.1.3.9]
* 101746293: F-box only protein 32 isoform X1 [K10305]

The pathway described above: FoxO signaling pathway - Bombyx mori (domestic silkworm)
KEGG pathway bmor04068
Class: Environmental Information Processing > Signal transduction

The forkhead box O (FOXO) family of transcription factors regulates the expression of genes in cellular physiological events including apoptosis, cell-cycle control, glucose metabolism, oxidative stress resistance, and longevity. A central regulatory mechanism of FOXO proteins is phosphorylation by the serine-threonine kinase Akt/protein kinase B (Akt/PKB), downstream of phosphatidylinositol 3-kinase (PI3K), in response to insulin or several growth factors. Phosphorylation at three conserved residues results in the export of FOXO proteins from the nucleus to the cytoplasm, thereby decreasing expression of FOXO target genes. In contrast, the stress-activated c-Jun N-terminal kinase (JNK) and the energy sensing AMP-activated protein kinase (AMPK), upon oxidative and nutrient stress stimuli phosphorylate and activate FoxOs. Aside from PKB, JNK and AMPK, FOXOs are regulated by multiple players through several post-translational modifications, including phosphorylation, but also acetylation, methylation and ubiquitylation.
